# Coenzyme metabolism > chlorophyll metabolism > chlorophyll biosynthesis > protochlorophyllide oxidoreductase (POR) activities > light-dependent POR

Organism: Lotus japonicus
Source: MapMan bin assignment (MapMan store resource 543)

Genes assigned to this bin (2):
- lotjagi3g1v0076400
- lotjagi3g1v0049700

Identifier: 7.13.1.4.1
Parent bin: Coenzyme metabolism > chlorophyll metabolism > chlorophyll biosynthesis > protochlorophyllide oxidoreductase (POR) activities
